Organism: Carica papaya
Source: MapMan bin assignment (PLAZA 5.0)

Genes assigned to this bin (1):
- Cpa.g.sc33.16

MapMan bin: Chromatin organisation > organelle machinery > plastid nucleoid-associated activities > regulatory protein (TCP34)
Identifier: 12.6.2.2
Parent bin: Chromatin organisation > organelle machinery > plastid nucleoid-associated activities
